L-histidine biosynthesis in Flavobacterium fluviale

Class: Amino-acid biosynthesis. Proteins placed by automatic annotation (unreviewed entries).

Sub-pathway: L-histidine from 5-phospho-alpha-D-ribose 1-diphosphate
Step 1 of 9: ATP phosphoribosyltransferase (EC 2.4.2.17). Genes: hisG (HYN86_14905, A0A344LV72)
  1-(5-phospho-beta-D-ribosyl)-ATP + diphosphate = 5-phospho-alpha-D-ribose 1-diphosphate + ATP [RHEA:18473]
Step 3 of 9: phosphoribosyl-AMP cyclohydrolase (EC 3.5.4.19); phosphoribosyl-ATP diphosphatase (EC 3.6.1.31). Genes: hisI (HYN86_14940, A0A344LV79)
  1-(5-phospho-beta-D-ribosyl)-5'-AMP + H2O = 1-(5-phospho-beta-D-ribosyl)-5-[(5-phospho-beta-D-ribosylamino)methylideneamino]imidazole-4-carboxamide [RHEA:20049]
  1-(5-phospho-beta-D-ribosyl)-ATP + H2O = 1-(5-phospho-beta-D-ribosyl)-5'-AMP + diphosphate + H(+) [RHEA:22828]
Step 4 of 9: 1-(5-phosphoribosyl)-5-[(5-phosphoribosylamino)methylideneamino]imidazole-4-carboxamide isomerase (EC 5.3.1.16). Genes: hisA (HYN86_14930, A0A344LV77)
  1-(5-phospho-beta-D-ribosyl)-5-[(5-phospho-beta-D-ribosylamino)methylideneamino]imidazole-4-carboxamide = 5-[(5-phospho-1-deoxy-D-ribulos-1-ylimino)methylamino]-1-(5-phospho-beta-D-ribosyl)imidazole-4-carboxamide [RHEA:15469]
Step 5 of 9: imidazole glycerol-phosphate synthase (EC 4.3.2.10). Genes: HYN86_01700 (A0A344LN93), hisF (HYN86_14935, A0A344LV78)
  5-[(5-phospho-1-deoxy-D-ribulos-1-ylimino)methylamino]-1-(5-phospho-beta-D-ribosyl)imidazole-4-carboxamide + L-glutamine = D-erythro-1-(imidazol-4-yl)glycerol 3-phosphate + 5-amino-1-(5-phospho-beta-D-ribosyl)imidazole-4-carboxamide + L-glutamate + H(+) [RHEA:24793]
Step 5 of 9: imidazole glycerol-phosphate synthase (EC 4.3.2.10); glutaminase (EC 3.5.1.2). Genes: hisH (HYN86_01705, A0A344LN94), hisH (HYN86_14925, A0A344LV76)
  5-[(5-phospho-1-deoxy-D-ribulos-1-ylimino)methylamino]-1-(5-phospho-beta-D-ribosyl)imidazole-4-carboxamide + L-glutamine = D-erythro-1-(imidazol-4-yl)glycerol 3-phosphate + 5-amino-1-(5-phospho-beta-D-ribosyl)imidazole-4-carboxamide + L-glutamate + H(+) [RHEA:24793]
  L-glutamine + H2O = L-glutamate + NH4(+) [RHEA:15889]
Step 6 of 9: imidazoleglycerol-phosphate dehydratase (EC 4.2.1.19); histidinol-phosphatase (EC 3.1.3.15). Genes: hisB (HYN86_14920, A0A344LV75)
  D-erythro-1-(imidazol-4-yl)glycerol 3-phosphate = 3-(imidazol-4-yl)-2-oxopropyl phosphate + H2O [RHEA:11040]
  L-histidinol phosphate + H2O = L-histidinol + phosphate [RHEA:14465]
Step 7 of 9: histidinol-phosphate transaminase (EC 2.6.1.9). Genes: hisC (HYN86_14915, A0A344LV74)
  L-histidinol phosphate + 2-oxoglutarate = 3-(imidazol-4-yl)-2-oxopropyl phosphate + L-glutamate [RHEA:23744]
Step 9 of 9: histidinol dehydrogenase (EC 1.1.1.23). Genes: hisD (HYN86_14910, A0A344LV73)
  L-histidinol + 2 NAD(+) + H2O = L-histidine + 2 NADH + 3 H(+) [RHEA:20641]
